Organism: Marchantia polymorpha subsp. ruderalis. Proteins placed by automatic annotation (unreviewed entries).

Member: peptidylprolyl isomerase (EC 5.2.1.8). Genes: AXG93_4773s1570 (A0A176WKM7)
  [protein]-peptidylproline (omega=180) = [protein]-peptidylproline (omega=0) [RHEA:16237]
Other members. Genes: AXG93_3352s1040 (A0A176VB38), AXG93_3352s1000 (A0A176VB93), AXG93_2482s1060 (A0A176VC24), AXG93_3507s1090 (A0A176VE67), AXG93_406s1240 (A0A176VEC4), AXG93_1847s1370 (A0A176VFJ8), AXG93_3256s1770 (A0A176VJ80), AXG93_4012s1290 (A0A176VJQ9), AXG93_868s1530 (A0A176VK60), AXG93_421s1070 (A0A176VKI0), AXG93_3256s1800 (A0A176VKL3), AXG93_1998s1060 (A0A176VLN3), AXG93_3271s1270 (A0A176VMP9), AXG93_868s1540 (A0A176VMX3), AXG93_891s1130 (A0A176VN26), AXG93_2318s1000 (A0A176VN66), AXG93_1175s1060 (A0A176VNA1), AXG93_2035s1340 (A0A176VPA8), AXG93_1231s1020 (A0A176VPZ8), AXG93_3986s1020 (A0A176VR20), AXG93_731s1280 (A0A176VRF7), AXG93_4316s1270 (A0A176VTX1), AXG93_4316s1280 (A0A176VUP6), AXG93_108s1050 (A0A176VVF0), AXG93_108s1070 (A0A176VVF9), AXG93_2931s1370 (A0A176VVR2), AXG93_3217s1610 (A0A176VWF8), AXG93_3217s1860 (A0A176VWH4), AXG93_2016s1400 (A0A176VX57), AXG93_1988s1210 (A0A176VY42), AXG93_2036s1040 (A0A176VYH8), AXG93_3817s1050 (A0A176W1Q9), AXG93_3817s1190 (A0A176W2X8), AXG93_1774s1320 (A0A176W3E0), AXG93_4492s1200 (A0A176W5E2), AXG93_2490s1100 (A0A176W5L3), AXG93_3857s1340 (A0A176W5Q2), AXG93_1881s1050 (A0A176W5T3), AXG93_146s1110 (A0A176W7J9), AXG93_773s1470 (A0A176W9Z3), AXG93_3483s1160 (A0A176WBV9), AXG93_3016s1230 (A0A176WC25), AXG93_1513s1120 (A0A176WCD9), AXG93_3893s1260 (A0A176WD27), AXG93_4908s1010 (A0A176WD46), AXG93_1629s1190 (A0A176WDD5), AXG93_1962s1470 (A0A176WDM0), AXG93_4876s1120 (A0A176WDT8), AXG93_725s1480 (A0A176WDY8), AXG93_4874s1110 (A0A176WES8), AXG93_4421s1210 (A0A176WFI4), AXG93_1838s1040 (A0A176WFW4), AXG93_4031s1170 (A0A176WG06), AXG93_2294s1180 (A0A176WGY8), AXG93_3228s1090 (A0A176WJS6), AXG93_862s1050 (A0A176WKE1), AXG93_3296s1100 (A0A176WL63), AXG93_4142s1190 (A0A176WMD8), AXG93_1467s1040 (A0A176WMI4), AXG93_1864s1040 (A0A176WPC7), AXG93_2528s1400 (A0A176WPL5), AXG93_763s1280 (A0A176WQJ2), AXG93_167s1230 (A0A176WQN0), AXG93_2189s1340 (A0A176WQV6), AXG93_1864s1230 (A0A176WRT2), AXG93_2587s1100 (A0A176WS93)

Pathway: protein ubiquitination (protein modification) in Marchantia polymorpha subsp. ruderalis.
